cycloartenol biosynthesis

Organism: Miscanthus sinensis
Source: MsinensisCyc enzyme list, placed on PMN pathways by enzyme name (computationally predicted pathway/genome database)

Identifier: PWY-8028
Pathway class: Sterol Biosynthesis; Triterpenoid Biosynthesis
Linked pathways: cycloartenol -> ergosterol biosynthesis II; (3S)-2,3-epoxy-2,3-dihydrosqualene -> epoxysqualene biosynthesis
Evidence in the reference record: experimental
References: PMID 18154734

Summary (from the reference record of this pathway):
Oxidosqualene cyclases (OSCs) are among the most conserved sterol bosynthetic enzymes at the sequence level, and homologues have been detected in all species capable of sterol synthesis. There are two main types of sterols-producing OSCs based on the end product of the cyclization: EC 5.4.99.7, lanosterol synthase, which is found in animals, fungi, choanozoa, trypanosomatids, dinoflagellates, and some bacteria such as Methylococcus capsulatus; and EC 5.4.99.8, cycloartenol synthase, which is found in higher plants, red and green algae, amoebozoa, diatoms, euglenids, heterolobosea and some bacteria such as Stigmatella aurantiaca (see cycloartenol biosynthesis) [PMID 12519197, 24596261]. A rare third type is EC 5.4.99.47, parkeol synthase [PMID 21526825]. The reaction catalyzed by OSCs is remarkably complex [PMID 16754609]. The key steps in the cyclization include: 1. Positioning of squalene 2,3-epoxide in a prefolded configuration within the active site. 2. Protonation of the epoxide group by a catalytic acid. 3. Ring formation, during which cation intermediates are stabilized by cation–π interactions with aromatic residues of the active site, followed by migration of the cation out to C20. 4. Skeletal rearrangement via hydride- and methyl-shifts (largely spontaneous) as the proton migrates back to a region of high π-electron density around the B/C rings. 5. Deprotonation by basic residues to quench the final protosteryl cation; the position of the deprotonation determines the OSC product (lanosterol versus cycloartenol). It has been proposed that the ancestral sterol biosynthesis pathway produced cycloartenol as a final product, and that the evolution of the pathway beyond cycloartenol took place only as a result of the rising concentrations of oxygen in the atmosphere following the onset of photosynthesis [PMID 9383366].

Steps:
1. (3S)-2,3-epoxy-2,3-dihydrosqualene => cycloartenol (EC 5.4.99.8; CYCLOARTENOL-SYNTHASE-RXN)
   enzyme: cycloartenol synthase, encoded by Misin08G035300, Misin07G140000, Misin08G035600, Misin10G136900, Misin10G137100, Misin13G055300, Misin07G036000

Genes (7): Misin08G035300, Misin07G140000, Misin08G035600, Misin10G136900, Misin10G137100, Misin13G055300, Misin07G036000
